CTP biosynthesis via de novo pathway in Thermocrinis albus DSM 14484

Class: Pyrimidine metabolism. Proteins placed by automatic annotation (unreviewed entries).

Sub-pathway: UDP from UMP (UMPK route)
Step 1 of 1: UMP kinase (EC 2.7.4.22). Genes: pyrH (Thal_1485, D3SMY4)
  UMP + ATP = UDP + ADP [RHEA:24400]

Sub-pathway: CTP from UDP
Step 2 of 2: CTP synthase (glutamine hydrolyzing) (EC 6.3.4.2). Genes: pyrG (Thal_0435, D3SPI2)
  UTP + L-glutamine + ATP + H2O = CTP + L-glutamate + ADP + phosphate + 2 H(+) [RHEA:26426]
  L-glutamine + H2O = L-glutamate + NH4(+) [RHEA:15889]
  UTP + NH4(+) + ATP = CTP + ADP + phosphate + 2 H(+) [RHEA:16597]
